A KEGG organism pathway
Organism: Maridesulfovibrio hydrothermalis (Prokaryotes > Bacteria > Thermodesulfobacteriota > Maridesulfovibrio)
Derived from the reference map by orthology, which does not show that the pathway is active here.
Only part of this genome's gene assignments is listed here.

[Reactions]
  D-Glucose 1-phosphate => dTDP-glucose. dTTP + D-Glucose 1-phosphate <=> Diphosphate + dTDP-glucose (R02328, EC 2.7.7.24). Catalysed by glucose-1-phosphate thymidylyltransferase: rmlA (DESAM_22721).
  dTDP-glucose => dTDP-4-oxo-6-deoxy-D-glucose. dTDP-glucose <=> dTDP-4-oxo-6-deoxy-D-glucose + H2O (R06513, EC 4.2.1.46). Catalysed by dTDP-glucose 4,6-dehydratase: spsJ (DESAM_22057).

Name of this pathway: Acarbose and validamycin biosynthesis - Maridesulfovibrio hydrothermalis
KEGG pathway dhy00525
Class: Metabolism > Biosynthesis of other secondary metabolites
